Methylamine degradation in Novipirellula artificiosorum

Class: One-carbon metabolism. Proteins placed by automatic annotation (unreviewed entries).

Other members. Genes: Poly41_16550 (A0A5C6DVR9)
